A KEGG organism pathway
Organism: Theileria parva (Eukaryotes > Protists > Alveolates > Apicomplexans)
Genes are placed on KEGG's reference pathway by orthology. The organism may not use every step.

[Genes]
* TP01_0936: DNA-dependent ATPase [K11654; EC 5.6.2.-]
* TP01_0142: hypothetical protein [K10752]
* TP01_0772: chromatin assembly factor 1 subunit [K10752]
* TP02_0039: histone deacetylase [K06067; EC 3.5.1.98]
* TP03_0714: hypothetical protein [K11649]
* TP03_0762: hypothetical protein [K11650]
* TP02_0707: actin [K11340]
* TP04_0663: DNA helicase RuvB [K04499; EC 5.6.2.4]
* TP03_0443: ATP-dependent DNA helicase [K11338; EC 5.6.2.3]
* TP01_1132: ATP-dependent helicase [K11661; EC 5.6.2.-]
* TP01_1173: hypothetical protein [K11324]
* TP04_0728: hypothetical protein [K11341]
* TP04_0434: hypothetical protein [K11664]
* TP04_0322: histone H2A [K11251]
* TP02_0611: histone H2A [K11251]
* TP01_0356: hypothetical protein [K11662]
* TP04_0665: hypothetical protein [K08874]

This pathway is ATP-dependent chromatin remodeling - Theileria parva.
KEGG pathway tpv03082
Class: Genetic Information Processing > Chromosome
